RNA processing > RNA surveillance
Ceratophyllum demersum, MapMan bin assignment (PLAZA 5.0)

Identifier: 16.4
Parent bin: RNA processing
Child terms with annotated genes: RNA processing > RNA surveillance > exosome complex (31); RNA processing > RNA surveillance > mRNA deadenylation-dependent decay (39); RNA processing > RNA surveillance > non-canonical RNA decapping and decay (3)

RNA processing > RNA surveillance > exosome complex (31):
CDE04G2999 CDE08G0869 CDE10G0991 CDE06G0289 CDE03G0365 CDE07G0101 CDE11G0116 CDE06G1921 CDE02G3110 CDE05G1996 CDE07G1085 CDE05G1902 CDE10G1351 CDE02G0539 CDE10G0244 CDE03G0292 CDE10G0622 CDE04G2732 CDE05G2835 CDE08G0007 CDE05G0385 CDE03G0434 CDE04G3585 CDE10G0527 CDE02G3559
CDE07G1513 CDE05G0358 CDE05G2902 CDE08G0930 CDE04G2438 CDE10G0566

RNA processing > RNA surveillance > mRNA deadenylation-dependent decay (39):
CDE01G0053 CDE02G2622 CDE02G4592 CDE03G0119 CDE03G0357 CDE03G0459 CDE04G0074 CDE04G0776 CDE04G1193 CDE04G2270 CDE04G2412 CDE04G2661 CDE04G2780 CDE04G2849 CDE05G0505 CDE05G2229 CDE06G0357 CDE07G0589 CDE07G1662 CDE07G1719 CDE08G0692 CDE08G0722 CDE09G0545 CDE09G0797 CDE09G1244
CDE10G0053 CDE10G0101 CDE10G0672 CDE10G0701 CDE10G0783 CDE10G0831 CDE10G0998 CDE10G1077 CDE10G1099 CDE11G0444 CDE11G1219 CDE12G0163 CDE12G0389 CDE12G0396

RNA processing > RNA surveillance > non-canonical RNA decapping and decay (3):
- CDE04G2188
- CDE04G2928
- CDE12G0612
